One subsystem of 335286.3 (emmamglass/ProbioticsAndWomensHealth), a genome-scale metabolic model of Brucella oryzae: 3 reactions and 6 genes.
The model file names no subsystems; reactions are grouped by the subsystem or pathway that their identifiers have in BiGG, VMH, KEGG or MetaCyc, so a group may be only a fragment of its pathway.
Identifiers like oan:Oant_2535 are KEGG genes, often of other species, which seem to stand in for this genome's matching genes.

1. 3-hydroxy-5-methylhex-4-enoyl-CoA hydro-lyase, EC 4.2.1.-, 4.2.1.17
   (2E)-5-Methylhexa-2,4-dienoyl-CoA + H2O ⇌ 3-Hydroxy-5-methylhex-4-enoyl-CoA  (cytosol)
   Genes: oan:Oant_2535 or oan:Oant_0715 or oan:Oant_4031 or bvv:BHK69_30725

2. 3-hydroxy-5-methylhex-4-enoyl-CoA:NAD+ oxidoreductase, EC 1.1.1.35
   NAD + 3-Hydroxy-5-methylhex-4-enoyl-CoA ⇌ 5-Methyl-3-oxo-4-hexenoyl-CoA + NADH + H+  (cytosol)
   Genes: oan:Oant_4031

3. 3-Hydroxy-3-(4-Methylpent-3-En-1-Yl)Glutaryl-Coa Acetate-Lyase (7-Methyl-3-Oxooct-6-Enoyl-Coa-Forming), EC 4.1.3.26, 4.1.3.4
   3-Hydroxy-3-(4-methylpent-3-en-1-yl)glutaryl-CoA ⇌ 7-Methyl-3-oxo-6-octenoyl-CoA + Acetate  (cytosol)
   Genes: sagu:CDO87_23420 or oan:Oant_0040

Subsystem: Geraniol degradation